One subsystem of EMBL GEMs Acidisphaera rubrifaciens HS AP3, a genome-scale metabolic model of Acidisphaera rubrifaciens HS AP3: 16 reactions and 13 genes.
The model file names no subsystems; reactions are grouped by the subsystem or pathway that their identifiers have in BiGG, VMH, KEGG or MetaCyc, so a group may be only a fragment of its pathway.

- H2O + (S)-3-Hydroxyisobutyryl-CoA -> Coenzyme A + H+ + 3-Hydroxy-2-methylpropanoate in the cytosol. 3-hydroxyisobutyryl-CoA hydrolase (EC 3.1.2.4), no gene assigned.
- 2-Oxobutanoate + H+ + Pyruvate -> (S)-2-Aceto-2-hydroxybutanoate + CO2 in the cytosol. 2-aceto-2-hydroxybutanoate synthase (EC 2.2.1.6), encoded by WP_048860341.1 and WP_048860345.1.
- (S)-2-Aceto-2-hydroxybutanoate + H+ + Nicotinamide adenine dinucleotide phosphate - reduced <-> (R)-2,3-Dihydroxy-3-methylpentanoate + Nicotinamide adenine dinucleotide phosphate in the cytosol. Ketol-acid reductoisomerase (2-Acetolactate) (EC 1.1.1.86), encoded by WP_048860342.1.
- (R)-2,3-Dihydroxy-3-methylpentanoate -> (S)-3-Methyl-2-oxopentanoate + H2O in the cytosol. Dihydroxy-acid dehydratase (2,3-dihydroxy-3-methylpentanoate) (EC 4.2.1.9), encoded by WP_048861147.1 or WP_048861377.1 or WP_048861433.1 or WP_048861439.1.
- 2-Oxoglutarate + L-Isoleucine <-> (S)-3-Methyl-2-oxopentanoate + L-Glutamate in the cytosol. Isoleucine transaminase (EC 2.6.1.42), encoded by WP_048862676.1.
- 4-Methyl-2-oxopentanoate + L-Glutamate -> 2-Oxoglutarate + L-Leucine in the cytosol. Leucine transaminase (irreversible) (EC 2.6.1.67), encoded by WP_048862676.1.
- 2-Oxoglutarate + L-Valine <-> 3-Methyl-2-oxobutanoate + L-Glutamate in the cytosol. Valine transaminase (EC 2.6.1.6), encoded by WP_048862676.1.
- 3-Methyl-2-oxobutanoate + Acetyl-CoA + H2O -> 3-Carboxy-3-hydroxy-4-methylpentanoate + Coenzyme A + H+ in the cytosol. 2-isopropylmalate synthase (EC 2.3.3.13), encoded by WP_048860343.1.
- 2-Isopropylmaleate + H2O <-> 3-Carboxy-3-hydroxy-4-methylpentanoate in the cytosol. 2-isopropylmalate hydratase (EC 4.2.1.33), encoded by WP_048861015.1 or (WP_048861015.1 and WP_048861016.1).
- H+ + 2 Pyruvate -> (S)-2-Acetolactate + CO2 in the cytosol. Acetolactate synthase (EC 2.2.1.6), encoded by WP_048860341.1 and WP_048860345.1.
- (R)-2,3-Dihydroxy-3-methylbutanoate + Nicotinamide adenine dinucleotide phosphate <-> (S)-2-Acetolactate + H+ + Nicotinamide adenine dinucleotide phosphate - reduced in the cytosol. Ketol-acid reductoisomerase (2,3-dihydroxy-3-methylbutanoate) (EC 1.1.1.86), encoded by WP_048860342.1.
- O2 + 2 Isobutyryl-CoA -> 2 H2O + 2 2-Methylprop-2-enoyl-CoA in the cytosol. Acyl CoA dehydrogenase  isobutyryl CoA (EC 1.3.99.2), encoded by WP_084623281.1.
- (R)-2,3-Dihydroxy-3-methylbutanoate -> 3-Methyl-2-oxobutanoate + H2O in the cytosol. Dihydroxy-acid dehydratase (2,3-dihydroxy-3-methylbutanoate) (EC 4.2.1.9), encoded by WP_048861147.1 or WP_048861377.1 or WP_048861433.1 or WP_048861439.1.
- 3-Carboxy-2-hydroxy-4-methylpentanoate + Nicotinamide adenine dinucleotide -> 3-Carboxy-4-methyl-2-oxopentanoate + H+ + Nicotinamide adenine dinucleotide - reduced in the cytosol. 3-isopropylmalate dehydrogenase (EC 1.1.1.85), encoded by WP_048861017.1.
- 3-Carboxy-4-methyl-2-oxopentanoate + H+ -> 4-Methyl-2-oxopentanoate + CO2 in the cytosol. 2-Oxo-4-methyl-3-carboxypentanoate decarboxylation (EC 1.1.1.85), spontaneous (no gene).
- 3-Carboxy-2-hydroxy-4-methylpentanoate <-> 2-Isopropylmaleate + H2O in the cytosol. 3-isopropylmalate dehydratase (EC 4.2.1.33), encoded by WP_048861015.1 or (WP_048861015.1 and WP_048861016.1).

Genes: WP_048860341.1, WP_048860345.1, WP_084623281.1, WP_048861147.1, WP_048861377.1, WP_048861433.1, WP_048861439.1, WP_048862676.1, WP_048861017.1, WP_048861015.1, WP_048861016.1, WP_048860343.1, WP_048860342.1

Subsystem: Valine, leucine, and isoleucine metabolism